Organism: Rhizobium deserti. Proteins placed by automatic annotation (unreviewed entries).

Sub-pathway: 2-oxobutanoate from L-threonine
Step 1 of 1: threonine ammonia-lyase (EC 4.3.1.19). Genes: ilvA (E2F50_07955, A0A4R5UJ07)
  L-threonine = 2-oxobutanoate + NH4(+) [RHEA:22108]

Sub-pathway: 2-oxobutanoate from pyruvate
Step 1 of 3: (R)-citramalate synthase (EC 2.3.3.21). Genes: E2F50_09560 (A0A4R5UJS7)
  pyruvate + acetyl-CoA + H2O = (3R)-citramalate + CoA + H(+) [RHEA:19045]

Sub-pathway: L-isoleucine from 2-oxobutanoate
Step 1 of 4: acetolactate synthase (EC 2.2.1.6). Genes: E2F50_07770 (A0A4R5UJ08), ilvN (E2F50_07765, A0A4V3APF9)
  2 pyruvate + H(+) = (2S)-2-acetolactate + CO2 [RHEA:25249]
Step 2 of 4: ketol-acid reductoisomerase (NADP(+)) (EC 1.1.1.86); ketol-acid reductoisomerase [NAD(P)(+)] (EC 1.1.1.383). Genes: ilvC (E2F50_07670, A0A4R5UIW0)
  (2R)-2,3-dihydroxy-3-methylbutanoate + NADP(+) = (2S)-2-acetolactate + NADPH + H(+) [RHEA:22068]
  (2R,3R)-2,3-dihydroxy-3-methylpentanoate + NADP(+) = (S)-2-ethyl-2-hydroxy-3-oxobutanoate + NADPH + H(+) [RHEA:13493]
Step 3 of 4: dihydroxy-acid dehydratase (EC 4.2.1.9). Genes: ilvD (E2F50_08100, A0A4R5UJC8)
  (2R,3R)-2,3-dihydroxy-3-methylpentanoate = (S)-3-methyl-2-oxopentanoate + H2O [RHEA:27694]
  (2R)-2,3-dihydroxy-3-methylbutanoate = 3-methyl-2-oxobutanoate + H2O [RHEA:24809]

Pathway: L-isoleucine biosynthesis (amino-acid biosynthesis) in Rhizobium deserti.
